DUMP biosynthesis in Syntrophus gentianae

Class: Pyrimidine metabolism. Proteins placed by automatic annotation (unreviewed entries).

Sub-pathway: dUMP from dCTP (dUTP route)
Step 2 of 2: dUTP diphosphatase (EC 3.6.1.23). Genes: dut (SAMN04489760_101148, A0A1H7UEQ5)
  dUTP + H2O = dUMP + diphosphate + H(+) [RHEA:10248]
